Protein modification > targeting peptide maturation > mitochondrion > preprotein processing peptidase (ICP55)
Marchantia polymorpha, MapMan bin assignment (PLAZA 5.0)

Identifier: 18.11.2.3
Parent bin: Protein modification > targeting peptide maturation > mitochondrion

Genes assigned to this bin (2):
- Mapoly0025s0122
- Mapoly0027s0075
